Organism: Enhydrobacter bin 2004, genome GCF_030246845.1 (Alphaproteobacteria); 14 of 16 orthologous groups of one pathway present.

- GltA, Citrate synthase (COG0372; EC 2.3.3.16): OJF58_RS24400 (WP_300780468.1, 432 aa), OJF58_RS25320 (WP_300780638.1, 361 aa), OJF58_RS25325 (WP_300780639.1, 401 aa)
  oxaloacetate + acetyl-CoA + H2O = citrate + CoA + H(+)
- AcnA, Aconitase A (COG1048; EC 4.2.1.3): OJF58_RS09110 (WP_300783683.1, 894 aa), OJF58_RS19515 (WP_300779420.1, 955 aa)
  citrate = D-threo-isocitrate
- Icd, Isocitrate dehydrogenase (COG0538; EC 1.1.1.42): OJF58_RS20625 (WP_300779623.1, 405 aa)
  D-threo-isocitrate + NADP(+) = 2-oxoglutarate + CO2 + NADPH
- LeuB, Isocitrate dehydrogenase (COG0473; EC 1.1.1.42): OJF58_RS08450 (WP_300783484.1, 372 aa), OJF58_RS24690 (WP_300780520.1, 355 aa)
  D-threo-isocitrate + NADP(+) = 2-oxoglutarate + CO2 + NADPH
- SucA, 2-oxoglutarate dehydrogenase complex, dehydrogenase (E1) component (COG0567; EC 1.2.4.2): OJF58_RS14625 (WP_300778429.1, 965 aa)
  N(6)-[(R)-lipoyl]-L-lysyl-[protein] + 2-oxoglutarate + H(+) = N(6)-[(R)-S(8)-succinyldihydrolipoyl]-L-lysyl-[protein] + CO2
- SucD, Succinyl-CoA synthetase, alpha subunit (COG0074; EC 6.2.1.5): OJF58_RS14620 (WP_300778428.1, 291 aa)
  succinate + ATP + CoA = succinyl-CoA + ADP + phosphate
- SucC, Succinyl-CoA synthetase, beta subunit (COG0045; EC 6.2.1.5): OJF58_RS14615 (WP_300778427.1, 398 aa)
  succinate + ATP + CoA = succinyl-CoA + ADP + phosphate
- SdhA, Succinate dehydrogenase, flavoprotein subunit (COG1053; EC 1.3.5.1): OJF58_RS11280 (WP_300784330.1, 610 aa), OJF58_RS17050 (WP_300778913.1, 529 aa), OJF58_RS18805 (WP_300779275.1, 503 aa), OJF58_RS22145 (WP_300779943.1, 496 aa)
  a quinone + succinate = fumarate + a quinol
- SdhB/FrdB, Succinate dehydrogenase, Fe-S protein subunit (COG0479; EC 1.3.5.1): OJF58_RS11285 (WP_300784331.1, 259 aa), OJF58_RS14230 (WP_300778308.1, 234 aa)
  a quinone + succinate = fumarate + a quinol
- TtdA, Fumarate hydratase class I, N-terminal domain (COG1951; EC 4.2.1.2): OJF58_RS13110 (WP_300784925.1, 538 aa)
  (S)-malate = fumarate + H2O
- FumA, Fumarate hydratase class I, C-terminal domain (COG1838; EC 4.2.1.2): OJF58_RS13110 (WP_300784925.1, 538 aa)
  (S)-malate = fumarate + H2O
- FumC, Fumarase hydratase, class II (COG0114; EC 4.2.1.2): OJF58_RS15685 (WP_300778631.1, 467 aa)
  (S)-malate = fumarate + H2O
- Mdh, Malate dehydrogenase (COG0039; EC 1.1.1.37): OJF58_RS14610 (WP_300778426.1, 321 aa)
  (S)-malate + NAD(+) = oxaloacetate + NADH + H(+)
- AllD, Malate dehydrogenase (COG2055; EC 1.1.1.37): OJF58_RS09620 (WP_300783817.1, 371 aa), OJF58_RS17260 (WP_300778952.1, 354 aa), OJF58_RS21895 (WP_300779890.1, 364 aa)
  (S)-malate + NAD(+) = oxaloacetate + NADH + H(+)
Not found in this genome: AcnB (COG1049), IcdM (COG2838)

Pathway or system: TCA cycle.
